Organism: Arabidopsis thaliana
Source: PlantRegMap

Targets from ChIP-seq or literature (4):
ATX1, ATXR6, CDKB1;1, E2F1

Regulon: E2F3 targets
Transcription factor gene: AT2G36010
